# Base excision repair - Moraxella sp. FZFQ2102
KEGG pathway mora03410
Organism: Moraxella sp. FZFQ2102 (Prokaryotes > Bacteria > other Gammaproteobacteria > Moraxella)
Projected from a reference pathway through KEGG orthologs, so not all of it need apply to this organism.
Class: Genetic Information Processing > Replication and repair

Base excision repair (BER) is the predominant DNA damage repair pathway for the processing of small base lesions, derived from oxidation and alkylation damages. BER is normally defined as DNA repair initiated by lesion-specific DNA glycosylases and completed by either of the two sub-pathways: short-patch BER where only one nucleotide is replaced and long-patch BER where 2-13 nucleotides are replaced. Each sub-pathway of BER relies on the formation of protein complexes that assemble at the site of the DNA lesion and facilitate repair in a coordinated fashion. This process of complex formation appears to provide an increase in specificity and efficiency to the BER pathway, thereby facilitating the maintenance of genome integrity by preventing the accumulation of highly toxic repair intermediates.

Genes:
  nth (NGM44_01870): (GenBank) endonuclease III [K10773; EC 3.2.2.-, 4.2.99.18]
  ung (NGM44_09395): (GenBank) uracil-DNA glycosylase [K03648; EC 3.2.2.27]
  mutY (NGM44_07675): (GenBank) A/G-specific adenine glycosylase [K03575; EC 3.2.2.31]
  mutM (NGM44_06410): (GenBank) bifunctional DNA-formamidopyrimidine glycosylase/DNA-(apurinic or apyrimidinic site) lyase [K10563; EC 3.2.2.23, 4.2.99.18]
  NGM44_09635: DNA-3-methyladenine glycosylase I [K01246; EC 3.2.2.20]
  NGM44_01770: exodeoxyribonuclease III [K01142; EC 3.1.11.2]
  xthA (NGM44_10685): (GenBank) exodeoxyribonuclease III [K01142; EC 3.1.11.2]
  polA (NGM44_03585): (GenBank) DNA polymerase I [K02335; EC 2.7.7.7]
  recJ (NGM44_07775): (GenBank) single-stranded-DNA-specific exonuclease RecJ [K07462; EC 3.1.-.-]
  ligA (NGM44_04925): (GenBank) NAD-dependent DNA ligase LigA [K01972; EC 6.5.1.2]
